A KEGG organism pathway
Organism: Grimontia hollisae (Prokaryotes > Bacteria > other Gammaproteobacteria > Grimontia)
Projected from a reference pathway through KEGG orthologs, so not all of it need apply to this organism.

[Reaction sequence 1]
1) 5-Phospho-alpha-D-ribose 1-diphosphate + L-Glutamine => 5-Phosphoribosylamine. 5-Phosphoribosylamine + Diphosphate + L-Glutamate <=> L-Glutamine + 5-Phospho-alpha-D-ribose 1-diphosphate + H2O (R01072, EC 2.4.2.14). Catalysed by amidophosphoribosyltransferase: AL542_05100.
2) 5-Phosphoribosylamine => 5'-Phosphoribosylglycinamide. ATP + 5-Phosphoribosylamine + Glycine <=> ADP + Orthophosphate + 5'-Phosphoribosylglycinamide (R04144, EC 6.3.4.13). Catalysed by phosphoribosylamine---glycine ligase: AL542_10835.
3) 5'-Phosphoribosylglycinamide => 5'-Phosphoribosyl-N-formylglycinamide. 10-Formyltetrahydrofolate + 5'-Phosphoribosylglycinamide <=> Tetrahydrofolate + 5'-Phosphoribosyl-N-formylglycinamide (R04325, EC 2.1.2.2). Catalysed by phosphoribosylglycinamide formyltransferase 1: AL542_05820. Alternatively: Formate + ATP + 5'-Phosphoribosylglycinamide <=> ADP + Orthophosphate + 5'-Phosphoribosyl-N-formylglycinamide (R06974, EC 6.3.1.21). Catalysed by phosphoribosylglycinamide formyltransferase 2: AL542_16275.
4) 5'-Phosphoribosyl-N-formylglycinamide => 2-(Formamido)-N1-(5'-phosphoribosyl)acetamidine. ATP + 5'-Phosphoribosyl-N-formylglycinamide + L-Glutamine + H2O <=> ADP + Orthophosphate + 2-(Formamido)-N1-(5'-phosphoribosyl)acetamidine + L-Glutamate (R04463, EC 6.3.5.3). Catalysed by phosphoribosylformylglycinamidine synthase: AL542_05930.
5) 2-(Formamido)-N1-(5'-phosphoribosyl)acetamidine => Aminoimidazole ribotide. ATP + 2-(Formamido)-N1-(5'-phosphoribosyl)acetamidine <=> ADP + Orthophosphate + Aminoimidazole ribotide (R04208, EC 6.3.3.1). Catalysed by phosphoribosylformylglycinamidine cyclo-ligase: AL542_05815.
6) Aminoimidazole ribotide => 5-Carboxyamino-1-(5-phospho-D-ribosyl)imidazole. ATP + Aminoimidazole ribotide + HCO3- <=> ADP + Orthophosphate + 5-Carboxyamino-1-(5-phospho-D-ribosyl)imidazole (R07404, EC 6.3.4.18). Catalysed by 5-(carboxyamino)imidazole ribonucleotide synthase: AL542_09875.
7) 5-Carboxyamino-1-(5-phospho-D-ribosyl)imidazole <=> 1-(5-Phospho-D-ribosyl)-5-amino-4-imidazolecarboxylate (R07405, EC 5.4.99.18). Catalysed by 5-(carboxyamino)imidazole ribonucleotide mutase: purE (AL542_09880).
8) 1-(5-Phospho-D-ribosyl)-5-amino-4-imidazolecarboxylate <=> 1-(5'-Phosphoribosyl)-5-amino-4-(N-succinocarboxamide)-imidazole. ATP + 1-(5-Phospho-D-ribosyl)-5-amino-4-imidazolecarboxylate + L-Aspartate <=> ADP + Orthophosphate + 1-(5'-Phosphoribosyl)-5-amino-4-(N-succinocarboxamide)-imidazole (R04591, EC 6.3.2.6). Catalysed by phosphoribosylaminoimidazole-succinocarboxamide synthase: AL542_05745.
9) 1-(5'-Phosphoribosyl)-5-amino-4-(N-succinocarboxamide)-imidazole <=> 1-(5'-Phosphoribosyl)-5-amino-4-imidazolecarboxamide. 1-(5'-Phosphoribosyl)-5-amino-4-(N-succinocarboxamide)-imidazole <=> Fumarate + 1-(5'-Phosphoribosyl)-5-amino-4-imidazolecarboxamide (R04559, EC 4.3.2.2). Catalysed by adenylosuccinate lyase: AL542_14495.
10) 1-(5'-Phosphoribosyl)-5-amino-4-imidazolecarboxamide => 1-(5'-Phosphoribosyl)-5-formamido-4-imidazolecarboxamide. 10-Formyltetrahydrofolate + 1-(5'-Phosphoribosyl)-5-amino-4-imidazolecarboxamide <=> Tetrahydrofolate + 1-(5'-Phosphoribosyl)-5-formamido-4-imidazolecarboxamide (R04560, EC 2.1.2.3). Catalysed by phosphoribosylaminoimidazolecarboxamide formyltransferase / IMP cyclohydrolase: purH (AL542_10840).
11) 1-(5'-Phosphoribosyl)-5-formamido-4-imidazolecarboxamide <=> IMP. IMP + H2O <=> 1-(5'-Phosphoribosyl)-5-formamido-4-imidazolecarboxamide (R01127, EC 3.5.4.10). Catalysed by phosphoribosylaminoimidazolecarboxamide formyltransferase / IMP cyclohydrolase: purH.

[Reaction sequence 2]
1) IMP => Xanthosine 5'-phosphate. IMP + NAD+ + H2O <=> Xanthosine 5'-phosphate + NADH + H+ (R01130, EC 1.1.1.205). Catalysed by IMP dehydrogenase: AL542_05970.
2) Xanthosine 5'-phosphate => GMP. ATP + Xanthosine 5'-phosphate + Ammonia <=> AMP + Diphosphate + GMP (R01230, EC 6.3.5.2). Catalysed by GMP synthase (glutamine-hydrolysing): guaA (AL542_05965). Alternatively: ATP + Xanthosine 5'-phosphate + L-Glutamine + H2O <=> AMP + Diphosphate + GMP + L-Glutamate (R01231, EC 6.3.5.2). Catalysed by GMP synthase (glutamine-hydrolysing): guaA.
3) GMP <=> GDP. ATP + GMP <=> ADP + GDP (R00332, EC 2.7.4.8). Catalysed by guanylate kinase: AL542_09010.
4) GDP <=> GTP. ATP + GDP <=> ADP + GTP (R00330, EC 2.7.4.6). Catalysed by nucleoside-diphosphate kinase: AL542_13075.

[Reaction sequence 3]
1) IMP => N6-(1,2-Dicarboxyethyl)-AMP. GTP + IMP + L-Aspartate <=> GDP + Orthophosphate + N6-(1,2-Dicarboxyethyl)-AMP (R01135, EC 6.3.4.4). Catalysed by adenylosuccinate synthase: AL542_11225.
2) N6-(1,2-Dicarboxyethyl)-AMP => AMP. N6-(1,2-Dicarboxyethyl)-AMP <=> Fumarate + AMP (R01083, EC 4.3.2.2). Catalysed by adenylosuccinate lyase: AL542_14495.
3) AMP <=> ADP. ATP + AMP <=> 2 ADP (R00127, EC 2.7.4.3). Catalysed by adenylate kinase: AL542_04580.
4) ADP <=> ATP. ATP + NDP <=> ADP + Nucleoside triphosphate (R00331, EC 2.7.4.6). Catalysed by nucleoside-diphosphate kinase: AL542_13075.

[Reaction sequence 4]
1) ADP => dADP. dADP + Thioredoxin disulfide + H2O <=> Thioredoxin + ADP (R02017, EC 1.17.4.1). Catalysed by ribonucleoside-diphosphate reductase alpha chain: AL542_16345, AL542_14715; ribonucleoside-diphosphate reductase beta chain: AL542_14710.
2) dADP <=> dATP. ATP + dADP <=> ADP + dATP (R01137, EC 2.7.4.6). Catalysed by nucleoside-diphosphate kinase: AL542_13075.
3) New starting compound: GDP => dGDP. dGDP + Thioredoxin disulfide + H2O <=> GDP + Thioredoxin (R02019, EC 1.17.4.1). Catalysed by ribonucleoside-diphosphate reductase alpha chain: AL542_16345, AL542_14715; ribonucleoside-diphosphate reductase beta chain: AL542_14710.
4) dGDP <=> dGTP. ATP + dGDP <=> ADP + dGTP (R01857, EC 2.7.4.6). Catalysed by nucleoside-diphosphate kinase: AL542_13075.
5) New starting compound: CDP => dCDP. dCDP + Thioredoxin disulfide + H2O <=> Thioredoxin + CDP (R02024, EC 1.17.4.1). Catalysed by ribonucleoside-diphosphate reductase alpha chain: AL542_16345, AL542_14715; ribonucleoside-diphosphate reductase beta chain: AL542_14710.
6) dCDP => dCTP. ATP + dCDP <=> ADP + dCTP (R02326, EC 2.7.4.6). Catalysed by nucleoside-diphosphate kinase: AL542_13075.
7) New starting compound: UDP => dUDP. dUDP + Thioredoxin disulfide + H2O <=> Thioredoxin + UDP (R02018, EC 1.17.4.1). Catalysed by ribonucleoside-diphosphate reductase alpha chain: AL542_16345, AL542_14715; ribonucleoside-diphosphate reductase beta chain: AL542_14710.
8) dUDP => dUTP. ATP + dUDP <=> ADP + dUTP (R02331, EC 2.7.4.6). Catalysed by nucleoside-diphosphate kinase: AL542_13075.

[Reaction sequence 5 (genes listed for only part of it)]
1) AMP => IMP. Reaction R00181. No gene is listed for this step.
2) IMP => Inosine. IMP + H2O <=> Inosine + Orthophosphate (R01126, EC 3.1.3.5). Catalysed by 5'-nucleotidase: AL542_02150; 5'/3'-nucleotidase: AL542_06770; 5'-nucleotidase / UDP-sugar diphosphatase: ushA (AL542_13535), ushA (AL542_00920).
3) From the substrate of step 1: AMP => Adenosine. AMP + H2O <=> Adenosine + Orthophosphate (R00183, EC 3.1.3.5). Catalysed by 5'-nucleotidase: AL542_02150; 5'/3'-nucleotidase: AL542_06770; 5'-nucleotidase / UDP-sugar diphosphatase: ushA.
4) Adenosine => Inosine. Adenosine + H2O <=> Inosine + Ammonia (R01560, EC 3.5.4.4). Catalysed by adenosine deaminase: AL542_10230; purine-nucleoside/S-methyl-5'-thioadenosine phosphorylase / adenosine deaminase: AL542_06530.
5) Inosine <=> Hypoxanthine. Inosine + Orthophosphate <=> Hypoxanthine + alpha-D-Ribose 1-phosphate (R01863, EC 2.4.2.1). Catalysed by purine-nucleoside phosphorylase: deoD (AL542_02935), deoD (AL542_12740); purine-nucleoside/S-methyl-5'-thioadenosine phosphorylase / adenosine deaminase: AL542_06530; purine/pyrimidine-nucleoside phosphorylase: AL542_10850.
6) Hypoxanthine => Xanthine. Reaction R01768 or R01769. No gene is listed for this step.
7) Xanthine => Urate. Reaction R02103 or R02107. No gene is listed for this step.

[Reaction sequence 6 (genes listed for only part of it)]
1) GMP => Guanosine. GMP + H2O <=> Guanosine + Orthophosphate (R01227, EC 3.1.3.5). Catalysed by 5'-nucleotidase: AL542_02150; 5'/3'-nucleotidase: AL542_06770; 5'-nucleotidase / UDP-sugar diphosphatase: ushA.
2) Guanosine <=> Guanine. Guanosine + Orthophosphate <=> Guanine + alpha-D-Ribose 1-phosphate (R02147, EC 2.4.2.1). Catalysed by purine-nucleoside phosphorylase: deoD; purine-nucleoside/S-methyl-5'-thioadenosine phosphorylase / adenosine deaminase: AL542_06530; purine/pyrimidine-nucleoside phosphorylase: AL542_10850.
3) Guanine => Xanthine. Reaction R01676. No gene is listed for this step.
4) Xanthine => Urate. Reaction R02103 or R02107. No gene is listed for this step.

[Further reactions]
- 5-Hydroxyisourate => 5-Hydroxy-2-oxo-4-ureido-2,5-dihydro-1H-imidazole-5-carboxylate. 5-Hydroxyisourate + H2O <=> 5-Hydroxy-2-oxo-4-ureido-2,5-dihydro-1H-imidazole-5-carboxylate (R06601, EC 3.5.2.17). Catalysed by 5-hydroxyisourate hydrolase: uraH (AL542_15035).
- D-Ribose 5-phosphate => 5-Phospho-alpha-D-ribose 1-diphosphate. ATP + D-Ribose 5-phosphate <=> AMP + 5-Phospho-alpha-D-ribose 1-diphosphate (R01049, EC 2.7.6.1). Catalysed by ribose-phosphate pyrophosphokinase: AL542_13485.
- 1-(5'-Phosphoribosyl)-5-amino-4-imidazolecarboxamide <=> 5-Amino-4-imidazolecarboxyamide. 1-(5'-Phosphoribosyl)-5-amino-4-imidazolecarboxamide + Diphosphate <=> 5-Amino-4-imidazolecarboxyamide + 5-Phospho-alpha-D-ribose 1-diphosphate (R04378, EC 2.4.2.7). Catalysed by adenine phosphoribosyltransferase: AL542_04615.
- AMP => Adenine. AMP + H2O <=> Adenine + D-Ribose 5-phosphate (R00182, EC 3.2.2.4). Catalysed by pyrimidine/purine-5'-nucleotide nucleosidase: AL542_06175.
- Hypoxanthine => IMP. IMP + Diphosphate <=> Hypoxanthine + 5-Phospho-alpha-D-ribose 1-diphosphate (R01132, EC 2.4.2.8). Catalysed by hypoxanthine phosphoribosyltransferase: hpt (AL542_07285).
- Adenine <=> Deoxyadenosine. Deoxyadenosine + Orthophosphate <=> Adenine + 2-Deoxy-D-ribose 1-phosphate (R02557, EC 2.4.2.1). Catalysed by purine-nucleoside phosphorylase: deoD.
- dAMP <=> dADP. ATP + dAMP <=> ADP + dADP (R01547, EC 2.7.4.3). Catalysed by adenylate kinase: AL542_04580.
- dAMP <=> Deoxyadenosine. dAMP + H2O <=> Deoxyadenosine + Orthophosphate (R02088, EC 3.1.3.5, 3.1.3.89). Catalysed by 5'-nucleotidase: AL542_02150; 5'/3'-nucleotidase: AL542_06770; 5'-deoxynucleotidase: AL542_04745; 5'-nucleotidase / UDP-sugar diphosphatase: ushA.
- Deoxyadenosine => Deoxyinosine. Deoxyadenosine + H2O <=> Deoxyinosine + Ammonia (R02556, EC 3.5.4.4). Catalysed by adenosine deaminase: AL542_10230.
- Deoxyinosine <=> Hypoxanthine. Deoxyinosine + Orthophosphate <=> Hypoxanthine + 2-Deoxy-D-ribose 1-phosphate (R02748, EC 2.4.2.1). Catalysed by purine-nucleoside phosphorylase: deoD.
- AMP <=> Adenine. AMP + Diphosphate <=> Adenine + 5-Phospho-alpha-D-ribose 1-diphosphate (R00190, EC 2.4.2.7). Catalysed by adenine phosphoribosyltransferase: AL542_04615.
- Inosine <=> IMP. ATP + Inosine <=> ADP + IMP (R01131, EC 2.7.1.73). Catalysed by inosine kinase: AL542_04570.
- Adenosine <=> Adenine. Adenosine + Orthophosphate <=> Adenine + alpha-D-Ribose 1-phosphate (R01561, EC 2.4.2.1). Catalysed by purine-nucleoside phosphorylase: deoD; purine-nucleoside/S-methyl-5'-thioadenosine phosphorylase / adenosine deaminase: AL542_06530; purine/pyrimidine-nucleoside phosphorylase: AL542_10850.
- Xanthine => Xanthosine 5'-phosphate. Xanthosine 5'-phosphate + Diphosphate <=> Xanthine + 5-Phospho-alpha-D-ribose 1-diphosphate (R02142, EC 2.4.2.22, 2.4.2.8). Catalysed by hypoxanthine phosphoribosyltransferase: hpt; xanthine phosphoribosyltransferase: AL542_13305.
- Xanthosine 5'-phosphate => Xanthosine. Xanthosine 5'-phosphate + H2O <=> Xanthosine + Orthophosphate (R02719, EC 3.1.3.5). Catalysed by 5'-nucleotidase: AL542_02150; 5'/3'-nucleotidase: AL542_06770; 5'-nucleotidase / UDP-sugar diphosphatase: ushA.
- Xanthosine <=> Xanthine. Xanthosine + Orthophosphate <=> Xanthine + alpha-D-Ribose 1-phosphate (R02297, EC 2.4.2.1). Catalysed by purine-nucleoside phosphorylase: deoD; purine/pyrimidine-nucleoside phosphorylase: AL542_10850.
- Urea => HCO3- + Ammonia. Urea + 2 H2O <=> HCO3- + 2 Ammonia (R13420, EC 3.5.1.5). Catalysed by urease subunit alpha: ureC (AL542_01590); urease subunit beta: AL542_01585; urease subunit gamma: ureA (AL542_01580).
- P1,P4-Bis(5'-adenosyl)tetraphosphate => ADP. P1,P4-Bis(5'-adenosyl)tetraphosphate + H2O <=> 2 ADP (R00125, EC 3.6.1.41). Catalysed by bis(5'-nucleosyl)-tetraphosphatase (symmetrical): AL542_11645.
- ATP => AMP. ATP + H2O <=> AMP + Diphosphate (R00087, EC 3.6.1.9). Catalysed by nucleoside triphosphate diphosphatase: AL542_06870.
- ATP => 3',5'-Cyclic AMP. ATP <=> 3',5'-Cyclic AMP + Diphosphate (R00089, EC 4.6.1.1). Catalysed by adenylate cyclase, class 1: AL542_10085.
- 3',5'-Cyclic AMP => AMP. 3',5'-Cyclic AMP + H2O <=> AMP (R00191, EC 3.1.4.53). Catalysed by 3',5'-cyclic-AMP phosphodiesterase: AL542_11995.
- ATP => dATP. ATP + Formate <=> dATP + CO2 + H2O (R11634, EC 1.1.98.6). Catalysed by ribonucleoside-triphosphate reductase (formate): AL542_01440.
- GMP <=> Guanosine. ATP + Guanosine <=> ADP + GMP (R01228, EC 2.7.1.73). Catalysed by inosine kinase: AL542_04570.
- Guanine => GMP. GMP + Diphosphate <=> Guanine + 5-Phospho-alpha-D-ribose 1-diphosphate (R01229, EC 2.4.2.22, 2.4.2.8). Catalysed by hypoxanthine phosphoribosyltransferase: hpt; xanthine phosphoribosyltransferase: AL542_13305.
- dGTP => dGMP. dGTP + H2O <=> dGMP + Diphosphate (R01855, EC 3.6.1.-). Catalysed by XTP/dITP diphosphohydrolase: AL542_07085.
- dGMP <=> Deoxyguanosine. dGMP + H2O <=> Deoxyguanosine + Orthophosphate (R01968, EC 3.1.3.5, 3.1.3.89). Catalysed by 5'-nucleotidase: AL542_02150; 5'/3'-nucleotidase: AL542_06770; 5'-deoxynucleotidase: AL542_04745; 5'-nucleotidase / UDP-sugar diphosphatase: ushA.
- dGMP <=> dGDP. ATP + dGMP <=> ADP + dGDP (R02090, EC 2.7.4.8). Catalysed by guanylate kinase: AL542_09010.
- N6-Succino-2-amino-2'-deoxyadenylate => dZMP. N6-Succino-2-amino-2'-deoxyadenylate <=> dZMP + Fumarate (R12851, EC 4.3.2.2). Catalysed by adenylosuccinate lyase: AL542_14495.
- dZMP => dZDP. dZMP + ATP <=> dZDP + ADP (R12852, EC 2.7.4.8). Catalysed by guanylate kinase: AL542_09010.
- dZDP => dZTP. dZDP + ATP <=> dZTP + ADP (R12853, EC 2.7.4.6). Catalysed by nucleoside-diphosphate kinase: AL542_13075.
- Deoxyguanosine <=> Guanine. Deoxyguanosine + Orthophosphate <=> Guanine + 2-Deoxy-D-ribose 1-phosphate (R01969, EC 2.4.2.1). Catalysed by purine-nucleoside phosphorylase: deoD.
- dGTP => Deoxyguanosine. dGTP + H2O <=> Deoxyguanosine + Triphosphate (R01856, EC 3.1.5.1). Catalysed by dGTPase: AL542_01275, AL542_04740.
- GTP => GMP. GTP + H2O <=> GMP + Diphosphate (R00426, EC 3.6.1.9). Catalysed by nucleoside triphosphate diphosphatase: AL542_06870.
- GTP => Guanosine 3'-diphosphate 5'-triphosphate. ATP + GTP <=> AMP + Guanosine 3'-diphosphate 5'-triphosphate (R00429, EC 2.7.6.5). Catalysed by GTP pyrophosphokinase: AL542_06875; GTP diphosphokinase / guanosine-3',5'-bis(diphosphate) 3'-diphosphatase: AL542_09020; GTP pyrophosphokinase: AL542_10720.
- Guanosine 3'-diphosphate 5'-triphosphate <=> Guanosine 3',5'-bis(diphosphate). Guanosine 3'-diphosphate 5'-triphosphate + H2O <=> Guanosine 3',5'-bis(diphosphate) + Orthophosphate (R03409, EC 3.6.1.11, 3.6.1.40). Catalysed by exopolyphosphatase / guanosine-5'-triphosphate,3'-diphosphate pyrophosphatase: ppx (AL542_06440), AL542_09340.
- Guanosine 3',5'-bis(diphosphate) <=> GDP. Guanosine 3',5'-bis(diphosphate) + H2O <=> GDP + Diphosphate (R00336, EC 3.1.7.2). Catalysed by GTP diphosphokinase / guanosine-3',5'-bis(diphosphate) 3'-diphosphatase: AL542_09020.
- GTP => 3',5'-Cyclic GMP. GTP <=> 3',5'-Cyclic GMP + Diphosphate (R00434, EC 4.6.1.1). Catalysed by adenylate cyclase, class 1: AL542_10085.
- GTP => dGTP. GTP + Formate <=> dGTP + CO2 + H2O (R11633, EC 1.1.98.6). Catalysed by ribonucleoside-triphosphate reductase (formate): AL542_01440.
- ITP => IDP. ITP + H2O <=> IDP + Orthophosphate (R00719, EC 3.6.1.73). Catalysed by inosine/xanthosine triphosphatase: yjjX (AL542_12790).
- IDP <=> ITP. ATP + IDP <=> ADP + ITP (R00722, EC 2.7.4.6). Catalysed by nucleoside-diphosphate kinase: AL542_13075.
- ITP => IMP. ITP + H2O <=> IMP + Diphosphate (R00720, EC 3.6.1.66). Catalysed by XTP/dITP diphosphohydrolase: AL542_07085; nucleoside triphosphate diphosphatase: AL542_06870.
- ADP-ribose => D-Ribose 5-phosphate. ADP-ribose + H2O <=> AMP + D-Ribose 5-phosphate (R01054, EC 3.6.1.13, 3.6.1.-). Catalysed by ADP-ribose diphosphatase: AL542_02250, AL542_11985, AL542_02690; ADP compounds hydrolase: AL542_10365.
- alpha-D-Ribose 1-phosphate <=> D-Ribose 5-phosphate (R01057, EC 5.4.2.2, 5.4.2.7). Catalysed by phosphoglucomutase: AL542_04495; phosphopentomutase: AL542_12735.
- XTP => Xanthosine 5'-phosphate. XTP + H2O <=> Xanthosine 5'-phosphate + Diphosphate (R02720, EC 3.6.1.66). Catalysed by XTP/dITP diphosphohydrolase: AL542_07085.
- dIDP <=> dITP. ATP + dIDP <=> ADP + dITP (R03530, EC 2.7.4.6). Catalysed by nucleoside-diphosphate kinase: AL542_13075.
- dITP => 2'-Deoxyinosine 5'-phosphate. dITP + H2O <=> 2'-Deoxyinosine 5'-phosphate + Diphosphate (R03531, EC 3.6.1.66). Catalysed by XTP/dITP diphosphohydrolase: AL542_07085.
- 2',3'-Cyclic AMP => 3'-AMP. 2',3'-Cyclic AMP + H2O <=> 3'-AMP (R03537, EC 3.1.4.16). Catalysed by 2',3'-cyclic-nucleotide 2'-phosphodiesterase / 3'-nucleotidase: cpdB (AL542_11515).
- 3'-AMP => Adenosine. 3'-AMP + H2O <=> Adenosine + Orthophosphate (R01562, EC 3.1.3.6). Catalysed by 2',3'-cyclic-nucleotide 2'-phosphodiesterase / 3'-nucleotidase: cpdB; 5'/3'-nucleotidase: AL542_06770.
- 2',3'-Cyclic GMP => Guanosine 3'-phosphate. 2',3'-Cyclic GMP + H2O <=> Guanosine 3'-phosphate (R05135, EC 3.1.4.16). Catalysed by 2',3'-cyclic-nucleotide 2'-phosphodiesterase / 3'-nucleotidase: cpdB.
- Guanosine 3'-phosphate => Guanosine. Guanosine 3'-phosphate + H2O <=> Guanosine + Orthophosphate (R02148, EC 3.1.3.6). Catalysed by 2',3'-cyclic-nucleotide 2'-phosphodiesterase / 3'-nucleotidase: cpdB; 5'/3'-nucleotidase: AL542_06770.
- Sulfate => Adenylyl sulfate. ATP + Sulfate <=> Diphosphate + Adenylyl sulfate (R00529, EC 2.7.7.4). Catalysed by sulfate adenylyltransferase subunit 1: AL542_11530, AL542_07905; sulfate adenylyltransferase subunit 2: AL542_11525, AL542_07900.
- Adenylyl sulfate => 3'-Phosphoadenylyl sulfate. ATP + Adenylyl sulfate <=> ADP + 3'-Phosphoadenylyl sulfate (R00509, EC 2.7.1.25). Catalysed by adenylylsulfate kinase: cysC (AL542_11540).

Name of this pathway: Purine metabolism - Grimontia hollisae
KEGG pathway gho00230
Class: Metabolism > Nucleotide metabolism

[Modules complete in this genome]
- De novo purine biosynthesis, PRPP + glutamine => IMP (M00048)
- Adenine ribonucleotide biosynthesis, IMP => ADP,ATP (M00049)
- Guanine ribonucleotide biosynthesis, IMP => GDP,GTP (M00050)
- Deoxyribonucleotide biosynthesis, ADP/GDP/CDP/UDP => dATP/dGTP/dCTP/dUTP (M00053)
- PRPP biosynthesis, ribose-5P => PRPP (M00005)
